EMBL GEMs Curvibacter delicatus NBRC 14919: genome-scale metabolic model of Curvibacter delicatus NBRC 14919
Built automatically with CarveMe from the RefSeq genome (Machado et al. 2018, PMID 30192979).

The model has 1572 reactions, 1136 metabolites and 831 genes. Metabolites by compartment: cytosol 844, periplasm 190, extracellular space 102.
The model file names no subsystems; reactions are grouped by the subsystem or pathway that their identifiers have in BiGG, VMH, KEGG or MetaCyc, so a group may be only a fragment of its pathway.

Subsystems (reactions, genes):
- Glycerophospholipid metabolism: 184, 22
- Cofactor and Prosthetic Group Biosynthesis: 135, 127
- Transport, Inner Membrane: 122, 68
- Cell Envelope Biosynthesis: 107, 43
- Exchange and demand reactions: 106, 0
- Nucleotide Salvage Pathway: 81, 58
- Alternate Carbon Metabolism: 72, 66
- Membrane Lipid Metabolism: 53, 34
- Transport: 39, 43
- Lipopolysaccharide Biosynthesis / Recycling: 38, 25
- Transport, Outer Membrane Porin: 36, 1
- Inorganic Ion Transport and Metabolism: 34, 39
- Murein Recycling: 30, 21
- Oxidative Phosphorylation: 26, 36
- Arginine and proline metabolism: 25, 24
- PHAs Metabolism: 24, 2
- Purine and Pyrimidine Biosynthesis: 24, 23
- Valine, leucine, and isoleucine metabolism: 19, 16
- Tyrosine, Tryptophan, and Phenylalanine Metabolism: 19, 23
- Transport, extracellular: 18, 7
- Aromatic Compounds Degradation, B Ketoadipate pathway: 17, 10
- Glycolysis / Gluconeogenesis: 17, 19
- Methionine Metabolism: 16, 13
- Cysteine Metabolism: 14, 17
- Reactions with no subsystem: 14, 11
- Threonine and Lysine Metabolism: 14, 16
- Transport, Outer Membrane: 12, 4
- Murein Biosynthesis: 12, 7
- Lysine metabolism: 11, 4
- Citric Acid Cycle: 11, 18
- Alanine and Aspartate Metabolism: 11, 11
- Folate Metabolism: 11, 10
- Histidine metabolism: 10, 13
- Pyruvate metabolism: 9, 16
- Glycine and Serine Metabolism: 9, 10
- Pentose phosphate pathway: 9, 8
- Carbohydrates and related molecules: 8, 3
- Nitrogen metabolism: 8, 8
- 4 hydroxyphenylacetate catabolism: 7, 7
- Anaplerotic Reactions: 7, 8
- Tyrosine metabolism: 6, 7
- Lipids: 6, 3
- Vitamins and Cofactor Biosynthesis: 6, 4
- Amino acids and related molecules: 6, 2
- Aromatic Compound degradation: 5, 4
- Energy Metabolism: 5, 5
- Glutamate metabolism: 5, 5
- Valine, leucine and isoleucine degradation: 4, 5
- Central Metabolism: 4, 6
- NAD Metabolism: 4, 4
- Glycolysis: 3, 2
- Fatty Acid Degradation: 3, 3
- Lysine biosynthesis: 3, 2
- Putative Transporters: 3, 1
- Purine metabolism: 3, 0
- Polyprenyl Metabolism: 3, 2
- Fatty acid activation: 3, 4
- Glyoxylate Metabolism: 3, 5
- Methylglyoxal Metabolism: 3, 3
- Glycine, serine, alanine, and threonine metabolism: 3, 3
- Propanoate metabolism: 2, 2
- Purine synthesis: 2, 1
- TCA cycle: 2, 2
- Amino Acid Metabolism: 2, 3
- Glycerolipid metabolism: 2, 2
- Other Amino Acid Metabolism: 2, 4
- Glycine, serine and threonine metabolism: 2, 2
- Nucleotides: 2, 1
- cyanophycin metabolism: 2, 1
- Folate biosynthesis: 2, 1
- Riboflavin metabolism: 2, 2
- Fructose and mannose metabolism: 2, 2
- Phosphate and sulfur: 2, 0
- Photosynthesis: 2, 1
- Glyoxylate and dicarboxylate metabolism: 2, 6
- Terpenoid backbone biosynthesis: 2, 3
- Biomass and maintenance functions: 2, 3
- Gluconeogenesis: 2, 2
- Respiration: 2, 2
- Benzoate degradation: 1, 2
- Aminosugars metabolism: 1, 0
- Nucleotides and nucleic acids: 1, 0
- Transport of unknown mechanism: 1, 0
- Coenzymes and prosthetic groups: 1, 1
- Purine metabolism (De novo): 1, 2
- IMP Biosynthesis: 1, 2
- Stickland Reaction: 1, 1
- Redox Metabolism: 1, 1
- Urea cycle/amino group metabolism: 1, 1
- Alternate Carbon and Nitrogen source, Amines and Polyamines Metabolism: 1, 1
- Pyrimidine metabolism: 1, 1
- Phenylacetyl-CoA pathway: 1, 3
- Methane metabolism: 1, 7
- Wood Ljungadhl Pathway: 1, 1
- Membrane bioenergetics: 1, 0
- Calvin cycle/Pentose phosphate pathway: 1, 1
- Glutathione metabolism: 1, 0
- Butanoate metabolism: 1, 2
- Nucleotide Metabolism: 1, 1
- Inositol phosphate metabolism: 1, 1
- 1 2 Propanediol Catabolism: 1, 1
- Inositol Metabolism: 1, 1
- Other: 1, 0
- Phenylalanine metabolism: 1, 5
- Alanine, aspartate and glutamate metabolism: 1, 1
- Oxidoreduction of electron transfer metabolites: 1, 1
- SUCC transport: 1, 1
- Cofactor and Prosthetic Group Metabolism: 1, 2
- Tryptophan metabolism: 1, 1
- Sulfur metabolism: 1, 0
- Aminosugar metabolism: 1, 1
- UREA CYCLE: 1, 7
- Transport, ABC system: 1, 5

Biomass reaction Biomass reaction: 0.000215957 10-Formyltetrahydrofolate + 0.497466 L-Alanine + 0.000215957 S-Adenosyl-L-methionine + 0.286451 L-Arginine + 0.233442 L-Asparagine + 0.233442 L-Aspartate + 52.4155 ATP + 0.00504062 Calcium + 0.00504062 Chloride + 0.000557809 Coenzyme A + 9.68419e-05 Co2+ + 0.129292 CTP + 0.000686609 Cu2+ + 0.0886878 L-Cysteine + 0.0253397 DATP + 0.0261638 DCTP + 0.0261638 DGTP + 0.0253397 DTTP + 0.000215957 Flavin adenine dinucleotide oxidized + 0.00650293 Fe2+ + 0.00756142 Fe3+ + 0.254849 L-Glutamine + 0.254849 L-Glutamate + 0.59329 Glycine + 0.208303 GTP + 47.0666 H2O + 0.0917461 L-Histidine + 0.281354 L-Isoleucine + 0.189029 Potassium + 0.436303 L-Leucine + 0.332324 L-Lysine + 0.148832 L-Methionine + 0.00840103 Magnesium + 0.000215957 5,10-Methylenetetrahydrofolate + 0.000669178 Mn2+ + 9.68419e-05 Menaquinol 8 + 0.00177318 Nicotinamide adenine dinucleotide + 0.000432883 Nicotinamide adenine dinucleotide phosphate + 0.179414 L-Phenylalanine + 0.214074 L-Proline + 0.000215957 Pyridoxal 5'-phosphate + 0.000215957 Riboflavin + 0.208977 L-Serine + 0.004201 Sulfate + 0.000215957 5,6,7,8-Tetrahydrofolate + 0.000215957 Thiamine diphosphate + 0.245675 L-Threonine + 0.0550478 L-Tryptophan + 0.133541 L-Tyrosine + 0.0968419 Undecaprenyl-diphospho-N-acetylmuramoyl-(N-acetylglucosamine)-L-ala-D-glu-meso-2,6-diaminopimeloyl-D-ala-D-ala + 0.139553 UTP + 0.409798 L-Valine + 0.000330231 Zinc => 52.2462 ADP + 52.2462 H+ + 52.242 Phosphate + 0.749462 Diphosphate